Photosynthesis > calvin cycle > ribulose-1,5-bisphosphat carboxylase/oxygenase (RuBisCo) activity > RuBisCo assembly > CPN60 chaperonin heterodimer > subunit alpha
Brassica oleracea, MapMan bin assignment (PLAZA 5.0)

Identifier: 1.2.1.2.1.1
Parent bin: Photosynthesis > calvin cycle > ribulose-1,5-bisphosphat carboxylase/oxygenase (RuBisCo) activity > RuBisCo assembly > CPN60 chaperonin heterodimer

Genes assigned to this bin (3):
- BolC2t06917H
- BolC3t15516H
- BolC4t27245H
